A KEGG organism pathway
Organism: Corynebacterium sanguinis (Prokaryotes > Bacteria > Actinomycetota > Corynebacterium)
Genes are placed on KEGG's reference pathway by orthology. The organism may not use every step.

[Reaction sequence 1]
1) Very-long-chain acyl-CoA => Very-long-chain alpha-carboxyacyl-CoA. ATP + Very-long-chain acyl-CoA + HCO3- <=> ADP + Orthophosphate + Very-long-chain alpha-carboxyacyl-CoA (R13256, EC 6.4.1.-). Catalysed by acetyl-CoA/propionyl-CoA/long-chain acyl-CoA carboxylase, biotin carboxylase, biotin carboxyl carrier protein: E3227_01780; long-chain acyl-CoA carboxylase carboxyl transferase subunit: E3227_04895; propionyl-CoA/long-chain acyl-CoA carboxylase carboxyl transferase subunit: E3227_01630, E3227_01750; acyl-CoA carboxylase epsilon subunit: E3227_01755.
2) New starting compound: Meromycolic acid => Meromycoloyl-[acp Pks13]. ATP + Meromycolic acid + Acyl-carrier protein <=> AMP + Diphosphate + Meromycoloyl-[acp Pks13] (R13274, EC 6.2.1.-). Catalysed by fatty acyl-AMP ligase FadD32: E3227_04885.
3) Meromycoloyl-[acp Pks13] + Very-long-chain alpha-carboxyacyl-CoA + alpha,alpha-Trehalose => Trehalose mycolic-beta-ketoester. Meromycoloyl-[acp] + Very-long-chain alpha-carboxyacyl-CoA + alpha,alpha-Trehalose <=> Trehalose mycolic-beta-ketoester + CoA + CO2 + Acyl-carrier protein (R13275). Catalysed by polyketide synthase 13: E3227_04890.
4) Trehalose mycolic-beta-ketoester => Trehalose monomycolate. Trehalose monomycolate + NADP+ <=> Trehalose mycolic-beta-ketoester + NADPH + H+ (R13276). Catalysed by mycolic acid reductase: E3227_06285.
5) Trehalose monomycolate => Trehalose dimycolate. 2 Trehalose monomycolate <=> alpha,alpha-Trehalose + Trehalose dimycolate (R13277, EC 2.3.1.122). Catalysed by diacylglycerol O-acyltransferase / trehalose O-mycolyltransferase / mycolyltransferase Ag85: E3227_04860.
6) From the product of step 4: Trehalose monomycolate => mAGP. Trehalose monomycolate + AGP <=> alpha,alpha-Trehalose + mAGP (R13278, EC 2.3.1.-). Catalysed by diacylglycerol O-acyltransferase / trehalose O-mycolyltransferase / mycolyltransferase Ag85: E3227_04860.
7) From the product of step 4: Trehalose monomycolate + D-Glucose => Glucose monomycolate. Trehalose monomycolate + D-Glucose <=> alpha,alpha-Trehalose + Glucose monomycolate (R13280, EC 2.3.1.-). Catalysed by diacylglycerol O-acyltransferase / trehalose O-mycolyltransferase / mycolyltransferase Ag85: E3227_04860.

[Further reactions]
Acetyl-CoA => Malonyl-CoA. ATP + Acetyl-CoA + HCO3- <=> ADP + Orthophosphate + Malonyl-CoA (R00742, EC 6.4.1.2). Catalysed by acetyl-CoA/propionyl-CoA/long-chain acyl-CoA carboxylase, biotin carboxylase, biotin carboxyl carrier protein: E3227_01780.
Malonyl-CoA + Acyl-carrier protein => Malonyl-[acyl-carrier protein]. Malonyl-CoA + Acyl-carrier protein <=> CoA + Malonyl-[acyl-carrier protein] (R01626, EC 2.3.1.-). Catalysed by fatty acid synthase, bacteria type: E3227_01635.
Apo-[acyl-carrier protein] => Acyl-carrier protein. CoA + Apo-[acyl-carrier protein] <=> Adenosine 3',5'-bisphosphate + Acyl-carrier protein (R01625, EC 2.7.8.7). Catalysed by holo-[acyl-carrier protein] synthase: E3227_01625, E3227_06715, E3227_06795; enterobactin synthetase component D / holo-[acyl-carrier protein] synthase: E3227_08260.

[Other genes on the map]
/: holo-[acyl-carrier protein] synthase [EC:6.3.2.14 2.7.8.7]
E3227_07175: acyl carrier protein [K02078]

Name of this pathway: Mycolic acid biosynthesis - Corynebacterium sanguinis
KEGG pathway csan00074
Class: Metabolism > Lipid metabolism

[Modules complete in this genome]
Mycolic acid biosynthesis, meromycolic acid + alpha-carboxyacyl-CoA + trehalose => TMM => TDM/mAGP/GMM (M00887)
